Organism: Oryza sativa Japonica Group. Proteins placed by automatic annotation (unreviewed entries).

Other members. Genes: B7ERH2, Os08g0540100 (Q69U93)

Pathway: biotin biosynthesis (cofactor biosynthesis) in Oryza sativa Japonica Group.
